Prephenate biosynthesis in Microbacterium hominis

Class: Metabolic intermediate biosynthesis. Proteins placed by automatic annotation (unreviewed entries).

Other members. Genes: RM52_01480 (A0A0B4CGD7)
